Organism: Hymenobacter oligotrophus. Proteins placed by automatic annotation (unreviewed entries).

Member: lipid IVA 3-deoxy-D-manno-octulosonic acid transferase (EC 2.4.99.12). Genes: D3Y59_05595 (A0A3B7QXM2)
  lipid IVA (E. coli) + CMP-3-deoxy-beta-D-manno-octulosonate = alpha-Kdo-(2->6)-lipid IVA (E. coli) + CMP + H(+) [RHEA:28066]

Pathway: LPS core biosynthesis (bacterial outer membrane biogenesis) in Hymenobacter oligotrophus.
